NAD biosynthesis in Bacteriovorax stolpii DSM 12778

Genome GCF_002872415.1 (Bdellovibrionota); 6 of 9 orthologous groups present.

- NadB, Aspartate oxidase (COG0029; EC 1.4.3.16): C0V70_RS17145 (WP_102245088.1, 519 aa)
  L-aspartate + O2 = iminosuccinate + H2O2
- NadA, Quinolinate synthase (COG0379; EC 2.5.1.72): C0V70_RS16495 (WP_102244968.1, 369 aa)
  iminosuccinate + dihydroxyacetone phosphate = quinolinate + phosphate + 2 H2O + H(+)
- NadC, Nicotinate-nucleotide pyrophosphorylase (COG0157; EC 2.4.2.19): C0V70_RS17150 (WP_102245089.1, 282 aa)
  nicotinate beta-D-ribonucleotide + CO2 + diphosphate = quinolinate + 5-phospho-alpha-D-ribose 1-diphosphate + 2 H(+)
- NadD, Nicotinate mononucleotide adenylyltransferase (COG1057; EC 2.7.7.18): C0V70_RS12210 (WP_102244142.1, 246 aa)
  nicotinate beta-D-ribonucleotide + ATP + H(+) = deamido-NAD(+) + diphosphate
- NadE, NAD+ synthase (COG0171; EC 6.3.1.5): C0V70_RS11565 (WP_158649657.1, 579 aa)
  deamido-NAD(+) + NH4(+) + ATP = AMP + diphosphate + NAD(+) + H(+)
- PncC, Nicotinamide mononucleotide deamidase (COG1546; EC 3.5.1.42): C0V70_RS08355 (WP_102243410.1, 419 aa)
  beta-nicotinamide D-ribonucleotide + H2O = nicotinate beta-D-ribonucleotide + NH4(+)
Not found in this genome: PncB (COG1488), NadR (COG1056), NadR3 (COG3172)
